1,6-anhydro-N-acetylmuramate degradation in Parvularcula bermudensis HTCC2503

Class: Amino-sugar metabolism. Proteins placed by automatic annotation (unreviewed entries).

Member: anhydro-N-acetylmuramic acid kinase (EC 2.7.1.170). Genes: anmK (PB2503_11874, E0TDX0)
  1,6-anhydro-N-acetyl-beta-muramate + ATP + H2O = N-acetyl-D-muramate 6-phosphate + ADP + H(+) [RHEA:24952]
